Roseitalea-porphyridii (paromita98/RECONSTRUCTION-OF-GENOME-SCALE-METABOLIC-MODEL): ammonia assimilation cycle II
Organism: Roseitalea porphyridii
4 reactions and 3 genes.

1. glutamine synthetase, putative, EC 6.3.1.2
   NH3 + ATP + Undecaprenyl-diphospho-N-acetylmuramoyl-(N-acetylglucosamine)-L-alanyl-D-glutamyl-L-lysyl-D-alanyl-D-alanine → Phosphate + H+ + ADP + Undecaprenyl-diphospho-N-acetylmuramoyl-(N-acetylglucosamine)-L-alanyl-D-glutaminyl-L-lysyl-D-alanyl-D-alanine  (cytosol)
   Genes: NZ_CP036532_1_1219442_1220719 or NZ_CP036532_1_1732325_1730931

2. glutamine synthetase, putative, EC 6.3.1.2
   NH3 + ATP + Undecaprenyl-diphospho-N-acetylmuramoyl--N-acetylglucosamine-L-ala-D-glu-meso-2-6-diaminopimeloyl-D-ala-D-ala → Phosphate + H+ + ADP + Undecaprenyl-diphospho-N-acetylmuramoyl-(N-acetylglucosamine)-L-alanyl-D-glutaminyl-meso-2,6-diaminopimeloyl-D-alanyl-D-alanine  (cytosol)
   Genes: NZ_CP036532_1_1219442_1220719 or NZ_CP036532_1_1732325_1730931

3. L-Glutamate:ammonia ligase (ADP-forming), EC 6.3.1.2
   NH3 + ATP + L-Glutamate → Phosphate + H+ + ADP + L-Glutamine  (cytosol)
   Genes: NZ_CP036532_1_1219442_1220719 or NZ_CP036532_1_1732325_1730931
   KEGG R00253; MetaNetX MNXR100024

4. L-Glutamate:ferredoxin oxidoreductase (transaminating), EC 1.4.7.1
   2 H+ + 2-Oxoglutarate + L-Glutamine + 2 Reducedferredoxin → 2 L-Glutamate + 2 Oxidizedferredoxin  (cytosol)
   Genes: NZ_CP036532_1_3020982_3016336

Genes: NZ_CP036532_1_1219442_1220719, NZ_CP036532_1_1732325_1730931, NZ_CP036532_1_3020982_3016336